Ligand: K4CMM0
Organism: Solanum lycopersicum

Receptors in cell-cell communication lists:
K4BM09: listed by PlantPhoneDB; from orthologs